Glycerol degradation via glycerol kinase pathway in Strigops habroptila

Class: Polyol metabolism. Proteins placed by automatic annotation (unreviewed entries).

Sub-pathway: sn-glycerol 3-phosphate from glycerol
Step 1 of 1: glycerol kinase (EC 2.7.1.30). Genes: GK (A0A672V1C4)
  glycerol + ATP = sn-glycerol 3-phosphate + ADP + H(+) [RHEA:21644]

Not placed at a step:
Other members. Genes: GK (A0A672V1L1), GK5 (A0A672V5P5)
